A KEGG organism pathway
Organism: Actinomyces oris (Prokaryotes > Bacteria > Actinomycetota > Actinomyces)
The steps and any description are KEGG's general ones. This genome's genes are matched to them by orthology.

[Genes]
  rpsA (AXE84_11390): 30S ribosomal protein S1 [K02945]
  AXE84_09315: 30S ribosomal protein S2 [K02967]
  AXE84_02115: 30S ribosomal protein S3 [K02982]
  AXE84_10770: 30S ribosomal protein S4 [K02986]
  AXE84_02060: 30S ribosomal protein S5 [K02988]
  AXE84_04885: 30S ribosomal protein S6 [K02990]
  AXE84_02180: 30S ribosomal protein S7 [K02992]
  AXE84_02075: 30S ribosomal protein S8 [K02994]
  AXE84_01975: 30S ribosomal protein S9 [K02996]
  AXE84_02150: 30S ribosomal protein S10 [K02946]
  AXE84_02015: 30S ribosomal protein S11 [K02948]
  AXE84_02185: 30S ribosomal protein S12 [K02950]
  AXE84_02020: 30S ribosomal protein S13 [K02952]
  AXE84_01335: 30S ribosomal protein S14 [K02954]
  rpsN (AXE84_02080): 30S ribosomal protein S14 [K02954]
  AXE84_09490: 30S ribosomal protein S15 [K02956]
  AXE84_09230: 30S ribosomal protein S16 [K02959]
  AXE84_02100: 30S ribosomal protein S17 [K02961]
  AXE84_04875: 30S ribosomal protein S18 [K02963]
  AXE84_02125: 30S ribosomal protein S19 [K02965]
  AXE84_12160: 30S ribosomal protein S20 [K02968]
  AXE84_02280: 50S ribosomal protein L1 [K02863]
  AXE84_02130: 50S ribosomal protein L2 [K02886]
  AXE84_02145: 50S ribosomal protein L3 [K02906]
  AXE84_02140: 50S ribosomal protein L4 [K02926]
  AXE84_02085: 50S ribosomal protein L5 [K02931]
  AXE84_02070: 50S ribosomal protein L6 [K02933]
  AXE84_07990: 50S ribosomal protein L7/L12 [K02935]
  AXE84_04870: 50S ribosomal protein L9 [K02939]
  AXE84_07985: 50S ribosomal protein L10 [K02864]
  AXE84_02285: 50S ribosomal protein L11 [K02867]
  AXE84_01980: 50S ribosomal protein L13 [K02871]
  AXE84_02095: 50S ribosomal protein L14 [K02874]
  AXE84_02050: 50S ribosomal protein L15 [K02876]
  AXE84_02110: 50S ribosomal protein L16 [K02878]
  AXE84_02005: 50S ribosomal protein L17 [K02879]
  AXE84_02065: 50S ribosomal protein L18 [K02881]
  rplS (AXE84_09255): 50S ribosomal protein L19 [K02884]
  AXE84_09830: 50S ribosomal protein L20 [K02887]
  AXE84_00095: 50S ribosomal protein L21 [K02888]
  AXE84_02120: 50S ribosomal protein L22 [K02890]
  AXE84_02135: 50S ribosomal protein L23 [K02892]
  AXE84_02090: 50S ribosomal protein L24 [K02895]
  AXE84_06570: 50S ribosomal protein L25/general stress protein Ctc [K02897]
  AXE84_00090: 50S ribosomal protein L27 [K02899]
  AXE84_00205: 50S ribosomal protein L28 [K02902]
  AXE84_01325: 50S ribosomal protein L28 [K02902]
  AXE84_02105: 50S ribosomal protein L29 [K02904]
  AXE84_02055: 50S ribosomal protein L30 [K02907]
  AXE84_01340: 50S ribosomal protein L31 [K02909]
  AXE84_08375: 50S ribosomal protein L31 [K02909]
  AXE84_08865: 50S ribosomal protein L32 [K02911]
  AXE84_07565: 50S ribosomal protein L33 [K02913]
  AXE84_01330: 50S ribosomal protein L33 [K02913]
  AXE84_05020: 50S ribosomal protein L34 [K02914]
  AXE84_09825: 50S ribosomal protein L35 [K02916]
  AXE84_01345: 50S ribosomal protein L36 [K02919]
  AXE84_01370: 50S ribosomal protein L36 [K02919]
  rpmJ (AXE84_02025): 50S ribosomal protein L36 [K02919]
  AXE84_00925: 16S ribosomal RNA [K01977]
  AXE84_09975: 16S ribosomal RNA [K01977]
  AXE84_06255: 16S ribosomal RNA [K01977]
  AXE84_00920: 23S ribosomal RNA [K01980]
  AXE84_09980: 23S ribosomal RNA [K01980]
  AXE84_06260: 23S ribosomal RNA [K01980]
  rrf (AXE84_06265): 5S ribosomal RNA [K01985]
  rrf (AXE84_00915): 5S ribosomal RNA [K01985]
  rrf (AXE84_09985): 5S ribosomal RNA [K01985]

Name of this pathway: Ribosome - Actinomyces oris
KEGG pathway aos03010
Class: Genetic Information Processing > Translation
